AGORA2 Cedecea davisae DSM 4568: Folate metabolism
Organism: Cedecea davisae DSM 4568
31 reactions and 31 genes.

reaction | equation | compartment | EC | gene rule | PMID
ADCS: 4-amino-4-deoxychorismate synthase | chorismate + L-glutamine → 4-amino-4-deoxychorismate + L-glutamate | cytosol | 2.6.1.85 | 566551.4.2378_22.peg or 566551.4.3949_21.peg | -
ADCL: 4-aminobenzoate synthase | 4-amino-4-deoxychorismate → 4-Aminobenzoate + H+ + Pyruvate | cytosol | 4.1.3.38 | 566551.4.1432.peg | -
DHPS: dihydropteroate synthase | 2-Amino-4-hydroxy-6-hydroxymethyl-7,8-dihydropteridine + 4-Aminobenzoate → Dihydropteroate + H2O | cytosol | 2.5.1.15 | g.32230.CDS.3443 | -
DHFS: dihydrofolate synthase | ATP + Dihydropteroate + L-glutamate → ADP + 7,8-Dihydrofolate + H+ + phosphate | cytosol | 6.3.2.12 | 566551.4.2923_11_19.peg | -
DHFOR2: dihydrofolate reductase | 7,8-Dihydrofolate + NADP+ ⇌ Folate + NADPH | cytosol | 1.5.1.3 | g.32230.CDS.1548 or (g.32230.CDS.1639 or g.32230.CDS.3313 or g.32230.CDS.343) | -
DHFR: Dihydrofolate Reductase | 7,8-Dihydrofolate + H+ + NADPH ⇌ NADP+ + 5,6,7,8-Tetrahydrofolate | cytosol | 1.5.1.3 | 566551.4.1867_12.peg or 566551.4.470_12.peg | -
FPGS: Folylpolyglutamate Synthetase | ATP + 4 L-glutamate + 5,6,7,8-Tetrahydrofolate → pentaglutamyl folate (THF) + ADP + 3 H2O + H+ + phosphate | cytosol | 6.3.2.17 | 566551.4.peg.2923 | -
FPGS_tm: TetrahydrofolateL-glutamate gamma-ligase (ADP-forming) | ATP + L-glutamate + 5,6,7,8-Tetrahydrofolate → ADP + H+ + phosphate + Tetrahydrofolyl-[Glu](2) | cytosol | 6.3.2.17 | 566551.4.2923_11_19.peg | -
GLUFORT: Glutamate formiminotransferase (EC 2.1.2.5) @ Glutamate formyltransferase | 5-Formiminotetrahydrofolate + L-glutamate ⇌ N-Formimidoyl-L-glutamate + H+ + 5,6,7,8-Tetrahydrofolate | cytosol | 2.1.2.5 | g.32230.CDS.3951 | -
GLYCL: Glycine Cleavage System | Glycine + NAD+ + 5,6,7,8-Tetrahydrofolate → CO2 + 5,10-Methylenetetrahydrofolate + NADH + Ammonium | cytosol | 2.1.2.10 | g.32230.CDS.3882 | -
METFR: methylenetetrahydrofolate reductase NADPH2 | 5-Methyltetrahydrofolate + NADP+ ⇌ 2 H+ + 5,10-Methylenetetrahydrofolate + NADPH | cytosol | 1.5.1.20 | g.32230.CDS.4406 | -
MTHFD: Methylenetetrahydrofolate Dehydrogenase (NADP) | 5,10-Methylenetetrahydrofolate + NADP+ ⇌ 5,10-Methenyltetrahydrofolate + NADPH | cytosol | 1.5.1.5 | g.32230.CDS.241 and g.32230.CDS.241 | -
FOMETR: aminomethyltransferase | 5-formyltetrahydrofolate(2-) + H+ ⇌ H2O + 5,10-Methenyltetrahydrofolate | cytosol | - | g.32230.CDS.3882 | -
MTHFC: Methenyltetrahydrofolate Cyclohydrolase | H2O + 5,10-Methenyltetrahydrofolate ⇌ 10-Formyltetrahydrofolate + H+ | cytosol | 3.5.4.9 | g.32230.CDS.241 and g.32230.CDS.241 | -
FPGS7: Folylpolyglutamate Synthetase (10Fthf) | 10-Formyltetrahydrofolate + ATP + 4 L-glutamate → 10-formyltetrahydrofolate-[Glu](5) + ADP + 3 H2O + H+ + phosphate | cytosol | 6.3.2.17 | g.32230.CDS.2579 and g.32230.CDS.2579 | -
FTHFD: formyltetrahydrofolate deformylase | 10-Formyltetrahydrofolate + H2O → Formate + H+ + 5,6,7,8-Tetrahydrofolate | cytosol | 3.5.1.10 | g.32230.CDS.2797 | -
DHPS2: dihydropteroate synthase | 4-Aminobenzoate + 6-hydroxymethyl-dihydropterin pyrophosphate → Dihydropteroate + Diphosphate | cytosol | 2.5.1.15 | 566551.4.peg.3798 | -
FOLD3: dihydropteroate synthase | 2-Amino-4-hydroxy-6-hydroxymethyl-7,8-dihydropteridine diphosphate + 4-Aminobenzoate → Dihydropteroate + Diphosphate | cytosol | 2.5.1.15 | 566551.4.3798.peg | -
AKP1: alkaline phosphatase (Dihydroneopterin) | 7,8-dihydroneopterin 3-triphosphate(4-) + 3 H2O → Dihydroneopterin + 2 H+ + 3 phosphate | cytosol | 3.1.3.1 | g.32230.CDS.37 | -
DHNPA: dihydroneopterin aldolase | Dihydroneopterin → 2-Amino-4-hydroxy-6-hydroxymethyl-7,8-dihydropteridine + glycolaldehyde | cytosol | 4.1.2.25 | 566551.4.370_7.peg | -
HPPK: 2-amino-4-hydroxy-6-hydroxymethyldihydropteridine diphosphokinase | 2-Amino-4-hydroxy-6-hydroxymethyl-7,8-dihydropteridine + ATP → 2-Amino-4-hydroxy-6-hydroxymethyl-7,8-dihydropteridine diphosphate + AMP + H+ | cytosol | 2.7.6.3 | 566551.4.547.peg | -
DHNPA2: dihydroneopterin aldolase | Dihydroneopterin → 6-hydroxymethyl dihydropterin + glycolaldehyde | cytosol | 4.1.2.25 | 566551.4.peg.370 | -
HPPK2: 6-hydroxymethyl-dihydropterin pyrophosphokinase | 6-hydroxymethyl dihydropterin + ATP → 6-hydroxymethyl-dihydropterin pyrophosphate + AMP + H+ | cytosol | 2.7.6.3 | 566551.4.peg.547 | -
DAPMDH: Meso-diaminopimelate D-dehydrogenase | meso-2,6-Diaminoheptanedioate + H2O + NADP+ ⇌ H+ + L-2-Amino-6-oxopimelate + NADPH + Ammonium | cytosol | 1.4.1.16 | 566551.4.3477.peg | -
DNTPPA: Dihydroneopterin triphosphate pyrophosphatase | 7,8-dihydroneopterin 3-triphosphate(4-) + H2O → Dihydroneopterin monophosphate + H+ + Diphosphate | cytosol | 3.6.1.- | - | -
DNMPPA: Dihydroneopterin monophosphate dephosphorylase | Dihydroneopterin monophosphate + H2O → Dihydroneopterin + phosphate | cytosol | 3.6.1.- | - | -
FTHFCL: 5-Formethyltetrahydrofolate Cyclo-Ligase | 5-formyltetrahydrofolate(2-) + ATP → ADP + 5,10-Methenyltetrahydrofolate + phosphate | cytosol | 6.3.3.2 | g.32230.CDS.3432 or g.32230.CDS.2765 | -
r0120: GTP 7, 8-8, 9-Dihydrolase | GTP + H2O → Formamidopyrimidine nucleoside triphosphate | cytosol | 3.5.4.16 | g.32230.CDS.2015 or g.32230.CDS.1214 or g.32230.CDS.659 | -
r0775: Formamidopyrimidine Nucleoside Triphosphate 7, 8-8, 9-Dihydrolase | Formamidopyrimidine nucleoside triphosphate + H2O → 2,5-Diaminopyrimidine nucleoside triphosphate + Formate + H+ | cytosol | 3.5.4.16 | g.32230.CDS.2015 or g.32230.CDS.1214 or g.32230.CDS.659 | -
r0777: GTP 7, 8-8, 9-Dihydrolase | 2,5-Diaminopyrimidine nucleoside triphosphate → 2,5-Diamino-6-(5-triphosphoryl-3,4-trihydroxy-2-oxopentyl)- amino-4-oxopyrimidine | cytosol | 3.5.4.16 | g.32230.CDS.2015 or g.32230.CDS.1214 or g.32230.CDS.659 | -
r0708: 2-Amino-4-Hydroxy-6- (Erythro-1, 2, 3-Trihydroxypropyl) Dihydropteridine Triphosphate 7, 8-8, 9-Dihydrolase | 7,8-dihydroneopterin 3-triphosphate(4-) + H2O → 2,5-Diamino-6-(5-triphosphoryl-3,4-trihydroxy-2-oxopentyl)- amino-4-oxopyrimidine | cytosol | 3.5.4.16 | g.32230.CDS.2015 or g.32230.CDS.1214 or g.32230.CDS.659 | -